One subsystem of 9838 (GEMsforTrophicLevels), a genome-scale metabolic model of Camelus dromedarius: 18 reactions and 21 genes.

1. M4B Phosphoethanolaminyl Transferase, Endoplasmic Reticulum
   mem2emgacpail heparan sulfate + PE-LD pool → 1,2-diacylglycerol-LD-PE pool + Mannosyl-3-(Phosphoethanolaminyl-Mannosyl)-Glucosaminyl-Acylphosphatidylinositol (M4A))  (endoplasmic reticulum)
   Genes: PIGG and PIGF
   Evidence: PMID 15208306, 15632136

2. M4A Transamidase, Endoplasmic Reticulum, EC 1.4.3.14
   glycophosphatidylinositol-(GPI)-anchored-protein-precursor + Mannosyl-3-(Phosphoethanolaminyl-Mannosyl)-Glucosaminyl-Acylphosphatidylinositol (M4A)) → gpi_sig + Mannosyl-3-(Phosphoethanolaminyl-Mannosyl)-Glucosaminyl-Acylphosphatidylinositol-Protein (M4A)  (endoplasmic reticulum)
   Genes: PIGK and PIGU and PIGS and GPAA1
   Evidence: PMID 10727241, 11483512, 12802054, 15208306, 9356492, 9468317

3. Phosphatidylinositol-3,4-Bisphosphate 4-Phosphatase, EC 3.1.3.66
   H2O + phosphatidylinositol-4,5-bisphosphate ⇌ 1-phosphatidyl-1D-myo-inositol-5-phosphate + Pi  (nucleus)
   Evidence: PMID 11756679, 7556092, 7567999, 9295334, 9356448

4. Phosphatidylinositol-3,4,5-Trisphosphate 3-Phosphatase, EC 3.1.3.67
   1-phosphatidyl-1D-myo-inositol-5-phosphate + H2O → PI pool + Pi  (nucleus)
   Evidence: PMID 7556092, 9367831

5. Phosphatidylinositol 3-Kinase, EC 2.7.1.137
   1-phosphatidyl-1D-myo-inositol-5-phosphate + ATP → ADP + H+ + phosphatidylinositol-3,5-bisphosphate  (nucleus)
   Genes: (PIK3C2B and PIK3C2A) or PIK3C2G
   Evidence: PMID 10358929, 11493657, 9043658, 9211928

6. 1-Phosphatidylinositol 4-Kinase, EC 2.7.1.67
   1-phosphatidyl-1D-myo-inositol-5-phosphate + ATP → ADP + H+ + phosphatidylinositol-4,5-bisphosphate  (Golgi apparatus)
   Genes: PI4KB or PI4KA
   Evidence: PMID 10358929, 11493657, 7961848, 9211928

7. Phosphatidylinositol 3-Kinase, EC 2.7.1.137
   1-phosphatidyl-1D-myo-inositol-5-phosphate + ATP → ADP + H+ + phosphatidylinositol-4,5-bisphosphate  (endoplasmic reticulum)
   Genes: PI4KB or PI4KA
   Evidence: PMID 10358929, 11493657, 9043658, 9211928

8. 1-Phosphatidylinositol-4-Phosphate 5-Kinase, EC 2.7.1.68
   ATP + 1-phosphatidyl-1D-myo-inositol-3-phosphate → ADP + H+ + phosphatidylinositol-3,5-bisphosphate  (Golgi apparatus)
   Genes: PIP5K1B or PIP5K1C or PIP5K1A
   Evidence: PMID 10231032, 10358929, 11493657, 9211928

9. 1-Phosphatidylinositol-4-Phosphate 5-Kinase, EC 2.7.1.68
   ATP + phosphatidylinositol-3,5-bisphosphate → ADP + H+ + phosphatidylinositol-3,4,5-trisphosphate  (Golgi apparatus)
   Genes: PIP5K1B or PIP5K1C or PIP5K1A
   Evidence: PMID 10231032, 10358929, 11493657, 9211928

10. 1-Phosphatidylinositol-4-Phosphate 5-Kinase, EC 2.7.1.68
   1-phosphatidyl-1D-myo-inositol-3-phosphate + ATP → ADP + H+ + phosphatidylinositol-3,5-bisphosphate  (nucleus)
   Evidence: PMID 10231032, 10358929, 11493657, 9211928

11. 1-Phosphatidylinositol-4-Phosphate 5-Kinase, EC 2.7.1.68
   1-phosphatidyl-1D-myo-inositol-3-phosphate + ATP → ADP + H+ + phosphatidylinositol-3,5-bisphosphate  (endoplasmic reticulum)
   Genes: PIP4K2A or PIP4K2C or PIP4K2B
   Evidence: PMID 10231032, 10358929, 11493657, 9211928

12. 1-Phosphatidylinositol-4-Phosphate 5-Kinase, EC 2.7.1.68
   ATP + phosphatidylinositol-3,5-bisphosphate → ADP + H+ + phosphatidylinositol-3,4,5-trisphosphate  (endoplasmic reticulum)
   Genes: PIP4K2A or PIP4K2C or PIP4K2B
   Evidence: PMID 10231032, 10358929, 11493657, 9211928

13. Phosphatidylinositol-3,4,5-Trisphosphate 3-Phosphatase, EC 3.1.3.67
   H2O + phosphatidylinositol-3,4,5-trisphosphate ⇌ phosphatidylinositol-3,5-bisphosphate + Pi  (endoplasmic reticulum)
   Genes: ENSCDRG00005021581
   Evidence: PMID 7556092

14. Phospholipase D, EC 3.1.4.4
   H2O + PI pool → H+ + inositol + phosphatidate-LD-PI pool  (cytosol)
   Genes: PLD2
   Evidence: PMID 3135804

15. Phospholipase D, EC 3.1.4.4
   H2O + PI pool → H+ + inositol + phosphatidate-LD-PI pool  (Golgi apparatus)
   Genes: PLD1
   Evidence: PMID 3135804

16. Phospholipase D, EC 3.1.4.4
   H2O + PI pool → H+ + inositol + phosphatidate-LD-PI pool  (endoplasmic reticulum)
   Genes: PLD1
   Evidence: PMID 3135804

17. Phosphatidylinositol-3,4-Bisphosphate 4-Phosphatase, EC 3.1.3.66
   H2O + phosphatidylinositol-4,5-bisphosphate ⇌ Pi + 1-phosphatidyl-1D-myo-inositol-5-phosphate  (mitochondria)
   Genes: OXSM
   Evidence: PMID 11756679, 7556092, 7567999, 9295334, 9356448

18. 1-Phosphatidylinositol 4-Kinase, EC 2.7.1.67
   ATP + 1-phosphatidyl-1D-myo-inositol-5-phosphate → ADP + H+ + phosphatidylinositol-4,5-bisphosphate  (mitochondria)
   Genes: PI4KB or PI4KA
   Evidence: PMID 10358929, 11493657, 7961848, 9211928

Genes: PIGK, PIGU, PIGS, GPAA1, PIGG, PIGF, OXSM, PIP5K1B, PIP5K1C, PIP5K1A, PIP4K2A, PIP4K2C, PIP4K2B, PI4KB, PI4KA, PIK3C2B, PIK3C2A, PIK3C2G, ENSCDRG00005021581, PLD2, PLD1

Subsystem: Phosphatidylinositol phosphate metabolism